Photosynthesis > photophosphorylation > chlororespiration > NADH dehydrogenase-like (NDH) complex > assembly and maintenance > ndhA-specific mRNA splicing factor
Carica papaya, MapMan bin assignment (PLAZA 5.0)

Identifier: 1.1.8.1.6.1
Parent bin: Photosynthesis > photophosphorylation > chlororespiration > NADH dehydrogenase-like (NDH) complex > assembly and maintenance

Genes assigned to this bin (1):
- Cpa.g.sc135.7
